Riboflavin biosynthesis in Jeotgalibacillus campisalis

Class: Cofactor biosynthesis. Proteins placed by automatic annotation (unreviewed entries).

Sub-pathway: 2-hydroxy-3-oxobutyl phosphate from D-ribulose 5-phosphate
Step 1 of 1: 3,4-dihydroxy-2-butanone-4-phosphate synthase (EC 4.1.99.12); GTP cyclohydrolase II (EC 3.5.4.25). Genes: ribBA (KR50_21090, A0A0C2VGC6)
  D-ribulose 5-phosphate = (2S)-2-hydroxy-3-oxobutyl phosphate + formate + H(+) [RHEA:18457]
  GTP + 4 H2O = 2,5-diamino-6-hydroxy-4-(5-phosphoribosylamino)-pyrimidine + formate + 2 phosphate + 3 H(+) [RHEA:23704]

Sub-pathway: 5-amino-6-(D-ribitylamino)uracil from GTP
Step 2 of 4: diaminohydroxyphosphoribosylaminopyrimidine deaminase (EC 3.5.4.26); 5-amino-6-(5-phosphoribosylamino)uracil reductase (EC 1.1.1.193). Genes: KR50_21110 (A0A0C2S1M7)
  2,5-diamino-6-hydroxy-4-(5-phosphoribosylamino)-pyrimidine + H2O + H(+) = 5-amino-6-(5-phospho-D-ribosylamino)uracil + NH4(+) [RHEA:21868]
  5-amino-6-(5-phospho-D-ribitylamino)uracil + NADP(+) = 5-amino-6-(5-phospho-D-ribosylamino)uracil + NADPH + H(+) [RHEA:17845]

Sub-pathway: riboflavin from 2-hydroxy-3-oxobutyl phosphate and 5-amino-6-(D-ribitylamino)uracil
Step 1 of 2: 6,7-dimethyl-8-ribityllumazine synthase (EC 2.5.1.78). Genes: ribH (KR50_21080, A0A0C2VU40)
  (2S)-2-hydroxy-3-oxobutyl phosphate + 5-amino-6-(D-ribitylamino)uracil = 6,7-dimethyl-8-(1-D-ribityl)lumazine + phosphate + 2 H2O + H(+) [RHEA:26152]
